Pathway: O-Antigen nucleotide sugar biosynthesis - Megalodesulfovibrio gigas
KEGG pathway dgg00541
Organism: Megalodesulfovibrio gigas (Prokaryotes > Bacteria > Thermodesulfobacteriota > Megalodesulfovibrio)
The steps and any description are KEGG's general ones. This genome's genes are matched to them by orthology.
Class: Metabolism > Glycan biosynthesis and metabolism

ADP-LDmanHep biosynthesis, sedoheptulose-7P => ADP-LDmanHep (module M00064, complete in this genome):
1) Sedoheptulose 7-phosphate <=> D-glycero-beta-D-manno-Heptose 7-phosphate (R05645, EC 5.3.1.28). Catalysed by D-sedoheptulose 7-phosphate isomerase: DGI_0394.
2) D-glycero-beta-D-manno-Heptose 7-phosphate => D-glycero-beta-D-manno-Heptose 1,7-bisphosphate. ATP + D-glycero-beta-D-manno-Heptose 7-phosphate <=> ADP + D-glycero-beta-D-manno-Heptose 1,7-bisphosphate (R05646, EC 2.7.1.167). Catalysed by D-glycero-beta-D-manno-heptose-7-phosphate kinase: DGI_0859.
3) D-glycero-beta-D-manno-Heptose 1,7-bisphosphate => D-glycero-beta-D-manno-Heptose 1-phosphate. D-glycero-beta-D-manno-Heptose 1,7-bisphosphate + H2O <=> D-glycero-beta-D-manno-Heptose 1-phosphate + Orthophosphate (R05647, EC 3.1.3.82). Catalysed by D-glycero-D-manno-heptose 1,7-bisphosphate phosphatase: DGI_2271.
4) D-glycero-beta-D-manno-Heptose 1-phosphate => ADP-D-glycero-beta-D-manno-heptose. ATP + D-glycero-beta-D-manno-Heptose 1-phosphate <=> Diphosphate + ADP-D-glycero-beta-D-manno-heptose (R05644, EC 2.7.7.70). Catalysed by D-glycero-beta-D-manno-heptose 1-phosphate adenylyltransferase: DGI_1330.
5) ADP-D-glycero-beta-D-manno-heptose <=> ADP-L-glycero-beta-D-manno-heptose (R05176, EC 5.1.3.20). Catalysed by ADP-L-glycero-D-manno-heptose 6-epimerase: DGI_0683.

CMP-KDO biosynthesis, ribulose-5P => CMP-KDO (module M00063, complete in this genome):
1) D-Ribulose 5-phosphate <=> D-Arabinose 5-phosphate. D-Arabinose 5-phosphate <=> D-Ribulose 5-phosphate (R01530, EC 5.3.1.13). Catalysed by arabinose-5-phosphate isomerase: kpsF (DGI_4012).
2) D-Arabinose 5-phosphate => 3-Deoxy-D-manno-octulosonate 8-phosphate. 3-Deoxy-D-manno-octulosonate 8-phosphate + Orthophosphate <=> Phosphoenolpyruvate + D-Arabinose 5-phosphate + H2O (R03254, EC 2.5.1.55). Catalysed by 2-dehydro-3-deoxyphosphooctonate aldolase (KDO 8-P synthase): kdsA (DGI_4011).
3) 3-Deoxy-D-manno-octulosonate 8-phosphate => 3-Deoxy-D-manno-octulosonate. 3-Deoxy-D-manno-octulosonate 8-phosphate + H2O <=> 3-Deoxy-D-manno-octulosonate + Orthophosphate (R03350, EC 3.1.3.45). Catalysed by 3-deoxy-D-manno-octulosonate 8-phosphate phosphatase (KDO 8-P phosphatase): DGI_2419.
4) 3-Deoxy-D-manno-octulosonate => CMP-3-deoxy-D-manno-octulosonate. CTP + 3-Deoxy-D-manno-octulosonate <=> Diphosphate + CMP-3-deoxy-D-manno-octulosonate (R03351, EC 2.7.7.38). Catalysed by 3-deoxy-manno-octulosonate cytidylyltransferase (CMP-KDO synthetase): kdsB (DGI_4010).

dTDP-L-Rha biosynthesis, Glc-1P => dTDP-L-Rha (module M00793, complete in this genome):
1) D-Glucose 1-phosphate => dTDP-glucose. dTTP + D-Glucose 1-phosphate <=> Diphosphate + dTDP-glucose (R02328, EC 2.7.7.24). Catalysed by glucose-1-phosphate thymidylyltransferase: DGI_1521.
2) dTDP-glucose => dTDP-4-oxo-6-deoxy-D-glucose. dTDP-glucose <=> dTDP-4-oxo-6-deoxy-D-glucose + H2O (R06513, EC 4.2.1.46). Catalysed by dTDP-glucose 4,6-dehydratase: DGI_0069.
3) dTDP-4-oxo-6-deoxy-D-glucose <=> dTDP-4-dehydro-beta-L-rhamnose (R06514, EC 5.1.3.13). Catalysed by dTDP-4-dehydrorhamnose 3,5-epimerase: DGI_1583.
4) dTDP-4-dehydro-beta-L-rhamnose => dTDP-L-rhamnose. dTDP-L-rhamnose + NADP+ <=> dTDP-4-dehydro-beta-L-rhamnose + NADPH + H+ (R02777, EC 1.1.1.133). Catalysed by dTDP-4-dehydrorhamnose reductase: DGI_0070.

UDP-GalNAcA biosynthesis, UDP-GlcNAc => UDP-GalNAcA (module M01036, complete in this genome):
1) UDP-N-acetyl-alpha-D-glucosamine => UDP-N-acetyl-2-amino-2-deoxy-D-glucuronate. UDP-N-acetyl-alpha-D-glucosamine + 2 NAD+ + H2O <=> UDP-N-acetyl-2-amino-2-deoxy-D-glucuronate + 2 NADH + 2 H+ (R00421, EC 1.1.1.136). Catalysed by UDP-N-acetyl-D-glucosamine/UDP-N-acetyl-D-galactosamine dehydrogenase: DGI_1401.
2) UDP-N-acetyl-2-amino-2-deoxy-D-glucuronate <=> UDP-N-acetyl-D-galactosaminuronic acid (R08706, EC 5.1.3.45). Catalysed by UDP-N-acetylglucosamine/UDP-N-acetyl-alpha-D-glucosaminouronate 4-epimerase: DGI_1709.
3) From the substrate of step 1: UDP-N-acetyl-alpha-D-glucosamine <=> UDP-N-acetyl-D-galactosamine (R00418, EC 5.1.3.7). Catalysed by UDP-N-acetylglucosamine/UDP-N-acetyl-alpha-D-glucosaminouronate 4-epimerase: DGI_1709.
4) UDP-N-acetyl-D-galactosamine => UDP-N-acetyl-D-galactosaminuronic acid. UDP-N-acetyl-D-galactosamine + 2 NAD+ + H2O <=> UDP-N-acetyl-D-galactosaminuronic acid + 2 NADH + 2 H+ (R06894, EC 1.1.1.-). Catalysed by UDP-N-acetyl-D-glucosamine/UDP-N-acetyl-D-galactosamine dehydrogenase: DGI_1401.

GDP-L-Fuc biosynthesis, GDP-Man => GDP-L-Fuc (module M01016, complete in this genome):
1) GDP-mannose => GDP-4-dehydro-6-deoxy-D-mannose. GDP-mannose <=> GDP-4-dehydro-6-deoxy-D-mannose + H2O (R00888, EC 4.2.1.47). Catalysed by GDPmannose 4,6-dehydratase: DGI_3058.
2) GDP-4-dehydro-6-deoxy-D-mannose => GDP-L-fucose. GDP-L-fucose + NADP+ <=> GDP-4-dehydro-6-deoxy-D-mannose + NADPH + H+ (R05692, EC 1.1.1.271). Catalysed by GDP-L-fucose synthase: DGI_1548.

GDP-DDmanHep biosynthesis, sedoheptulose-7P => GDP-DDmanHep (module M01028, partly present):
1) Sedoheptulose 7-phosphate <=> D-glycero-alpha-D-manno-Heptose 7-phosphate (R09769, EC 5.3.1.28). Catalysed by D-sedoheptulose 7-phosphate isomerase: DGI_0394.
2) D-glycero-alpha-D-manno-Heptose 7-phosphate => D-glycero-alpha-D-manno-Heptose 1,7-bisphosphate. Reaction R09770. No gene is listed for this step.
3) D-glycero-alpha-D-manno-Heptose 1,7-bisphosphate => D-glycero-alpha-D-manno-Heptose 1-phosphate. D-glycero-alpha-D-manno-Heptose 1,7-bisphosphate + H2O <=> D-glycero-alpha-D-manno-Heptose 1-phosphate + Orthophosphate (R09771, EC 3.1.3.83). Catalysed by D-glycero-D-manno-heptose 1,7-bisphosphate phosphatase: DGI_2271.
4) D-glycero-alpha-D-manno-Heptose 1-phosphate => GDP-D-glycero-alpha-D-manno-heptose. Reaction R09772. No gene is listed for this step.

Further reactions:
- UDP-glucose => UDP-glucuronate. UDP-glucose + H2O + 2 NAD+ <=> UDP-glucuronate + 2 NADH + 2 H+ (R00286, EC 1.1.1.22). Catalysed by UDPglucose 6-dehydrogenase: DGI_2218.
- D-Mannose 1-phosphate <=> GDP-mannose. GTP + D-Mannose 1-phosphate <=> Diphosphate + GDP-mannose (R00885, EC 2.7.7.13). Catalysed by mannose-1-phosphate guanylyltransferase / mannose-6-phosphate isomerase: DGI_1582.
- D-Glucose 1-phosphate <=> UDP-glucose. UTP + D-Glucose 1-phosphate <=> Diphosphate + UDP-glucose (R00289, EC 2.7.7.9). Catalysed by UTP--glucose-1-phosphate uridylyltransferase: DGI_0297, DGI_2694.
- N-Acetyl-alpha-D-glucosamine 1-phosphate => UDP-N-acetyl-alpha-D-glucosamine. UTP + N-Acetyl-alpha-D-glucosamine 1-phosphate <=> Diphosphate + UDP-N-acetyl-alpha-D-glucosamine (R00416, EC 2.7.7.23). Catalysed by bifunctional UDP-N-acetylglucosamine pyrophosphorylase / glucosamine-1-phosphate N-acetyltransferase: DGI_0647.

Modules complete in this genome:
- CMP-KDO biosynthesis, ribulose-5P => CMP-KDO (M00063)
- ADP-LDmanHep biosynthesis, sedoheptulose-7P => ADP-LDmanHep (M00064)
- dTDP-L-Rha biosynthesis, Glc-1P => dTDP-L-Rha (M00793)
- GDP-L-Fuc biosynthesis, GDP-Man => GDP-L-Fuc (M01016)
- UDP-GalNAcA biosynthesis, UDP-GlcNAc => UDP-GalNAcA (M01036)
